Organism: Hymenobacter taeanensis. Proteins placed by automatic annotation (unreviewed entries).

Sub-pathway: thiamine diphosphate from thiamine phosphate
Step 1 of 1: thiamine-phosphate kinase (EC 2.7.4.16). Genes: thiL (HMJ29_20210, A0A6M6BNM2)
  thiamine phosphate + ATP = thiamine diphosphate + ADP [RHEA:15913]

Pathway: thiamine diphosphate biosynthesis (cofactor biosynthesis) in Hymenobacter taeanensis.
